A KEGG organism pathway
Organism: Terasakiella halodenitrificans LRMN1-isolate (Prokaryotes > Bacteria > Alphaproteobacteria > Rhodospirillales)
The steps and any description are KEGG's general ones. This genome's genes are matched to them by orthology.
Only part of this genome's gene assignments is listed here.

[Reactions]
L-Asparaginyl-tRNA(Asn) => L-Aspartyl-tRNA(Asn). L-Asparaginyl-tRNA(Asn) + L-Glutamate + Orthophosphate + ADP <=> L-Aspartyl-tRNA(Asn) + L-Glutamine + ATP + H2O (R04212, EC 6.3.5.6). Catalysed by aspartyl-tRNA(Asn)/glutamyl-tRNA(Gln) amidotransferase subunit B: gatB (ACNI26_13440).
Glutaminyl-tRNA => L-Glutamyl-tRNA(Gln). Glutaminyl-tRNA + L-Glutamate + Orthophosphate + ADP <=> L-Glutamyl-tRNA(Gln) + L-Glutamine + ATP + H2O (R03905, EC 6.3.5.7). Catalysed by aspartyl-tRNA(Asn)/glutamyl-tRNA(Gln) amidotransferase subunit B: gatB.

This pathway is Aminoacyl-tRNA biosynthesis - Terasakiella halodenitrificans LRMN1-isolate.
KEGG pathway thaf00970
Class: Genetic Information Processing > Translation
